fatty acid alpha-oxidation II in Penicillium vulpinum
Subsystem of Pvulpinum (Penicillium-GEMs), a genome-scale metabolic model of Penicillium vulpinum. It holds 3 reactions and 6 genes.
The model file names no subsystems; reactions are grouped by the subsystem or pathway that their identifiers have in BiGG, VMH, KEGG or MetaCyc, so a group may be only a fragment of its pathway.

1. fatty aldehyde dehydrogenase
   H2O + a 2-methyl branched 2,3,4-saturated fatty aldehyde + NAD+ → 2 H+ + NADH + a 2-methyl branched 2,3,4-saturated fatty acid  (CCO-CYTOSOL)
   Genes: PENSP8T00000003835 or PENSP8T00000006472

2. no name ENZRXN66-19598
   a 2-methyl branched 2,3,4-saturated fatty acid + ATP + CoA → diphosphate + AMP + a 2-methyl branched 2,3,4-saturated fatty acyl-CoA  (CCO-CYTOSOL)
   Genes: PENSP8T00000000382 or PENSP8T00000001593 or PENSP8T00000002536

3. 3-methyl-branched fatty acyl-CoA ligase
   CoA + ATP + a 3-methyl-branched 2,3,4-saturated fatty acid → AMP + a 3-methyl-branched 2,3,4-saturated fatty acyl-CoA + diphosphate  (CCO-CYTOSOL)
   Genes: PENSP8T00000005115

Genes: PENSP8T00000003835, PENSP8T00000006472, PENSP8T00000005115, PENSP8T00000000382, PENSP8T00000001593, PENSP8T00000002536